Pathway: Sesquiterpenoid and triterpenoid biosynthesis - Streptomyces vietnamensis
KEGG pathway svt00909
Organism: Streptomyces vietnamensis (Prokaryotes > Bacteria > Actinomycetota > Streptomyces)
Projected from a reference pathway through KEGG orthologs, so not all of it need apply to this organism.
Class: Metabolism > Metabolism of terpenoids and polyketides

## Reactions
Squalene <=> Diploptene (R07322, EC 5.4.99.17). Catalysed by squalene-hopene/tetraprenyl-beta-curcumene cyclase: SVTN_31635.
Squalene => Diplopterol. Squalene + H2O <=> Diplopterol (R07323, EC 4.2.1.129). Catalysed by squalene-hopene/tetraprenyl-beta-curcumene cyclase: SVTN_31635.
trans,trans-Farnesyl diphosphate => (1E,4S,5E,7R)-Germacra-1(10),5-dien-11-ol. trans,trans-Farnesyl diphosphate + H2O <=> (1E,4S,5E,7R)-Germacra-1(10),5-dien-11-ol + Diphosphate (R07647, EC 4.2.3.22). Catalysed by germacradienol/geosmin synthase: SVTN_02895.
(1E,4S,5E,7R)-Germacra-1(10),5-dien-11-ol => Geosmin. (1E,4S,5E,7R)-Germacra-1(10),5-dien-11-ol + H2O <=> Geosmin + Acetone (R09487, EC 4.1.99.16). Catalysed by germacradienol/geosmin synthase: SVTN_02895.
trans,trans-Farnesyl diphosphate => (-)-Germacrene D. trans,trans-Farnesyl diphosphate <=> (-)-Germacrene D + Diphosphate (R07648, EC 4.2.3.75). Catalysed by germacradienol/geosmin synthase: SVTN_02895.
